A KEGG organism pathway
Organism: Acidothermus cellulolyticus (Prokaryotes > Bacteria > Actinomycetota > Acidothermus)
The steps and any description are KEGG's general ones. This genome's genes are matched to them by orthology.

Reactions
  2,5-Dichloro-carboxymethylenebut-2-en-4-olide => 2,5-Dichloro-4-oxohex-2-enedioate. 2,5-Dichloro-carboxymethylenebut-2-en-4-olide + H2O <=> 2,5-Dichloro-4-oxohex-2-enedioate (R06835, EC 3.1.1.45). Catalysed by carboxymethylenebutenolidase: Acel_1423, Acel_1445.
  cis-2-Chloro-4-carboxymethylenebut-2-en-1,4-olide => 2-Chloromaleylacetate. cis-2-Chloro-4-carboxymethylenebut-2-en-1,4-olide + H2O <=> 2-Chloromaleylacetate (R05511, EC 3.1.1.45). Catalysed by carboxymethylenebutenolidase: Acel_1423, Acel_1445.
  trans-4-Carboxymethylenebut-2-en-4-olide => 2-Maleylacetate. trans-4-Carboxymethylenebut-2-en-4-olide + H2O <=> 2-Maleylacetate (R06838, EC 3.1.1.45). Catalysed by carboxymethylenebutenolidase: Acel_1423, Acel_1445.
  cis-4-Carboxymethylenebut-2-en-4-olide => 2-Maleylacetate. cis-4-Carboxymethylenebut-2-en-4-olide + H2O <=> 2-Maleylacetate (R03893, EC 3.1.1.45). Catalysed by carboxymethylenebutenolidase: Acel_1423, Acel_1445.
  Protoanemonin => cis-Acetylacrylate. Protoanemonin + H2O <=> cis-Acetylacrylate (R05510, EC 3.1.1.45). Catalysed by carboxymethylenebutenolidase: Acel_1423, Acel_1445.
  2,3,5-Trichlorodienelactone => 2,3,5-Trichloromaleylacetate. 2,3,5-Trichlorodienelactone + H2O <=> 2,3,5-Trichloromaleylacetate (R09136, EC 3.1.1.45). Catalysed by carboxymethylenebutenolidase: Acel_1423, Acel_1445.

This pathway is Chlorocyclohexane and chlorobenzene degradation - Acidothermus cellulolyticus.
KEGG pathway ace00361
Class: Metabolism > Xenobiotics biodegradation and metabolism
